UDP-alpha-D-xylose biosynthesis in Necator americanus

Class: Nucleotide-sugar biosynthesis. Proteins placed by automatic annotation (unreviewed entries).

Other members. Genes: NECAME_18968 (W2SRR3)
